Pathway: Pentose and glucuronate interconversions - Zunongwangia profunda
KEGG pathway zpr00040
Organism: Zunongwangia profunda (Prokaryotes > Bacteria > Bacteroidota > Zunongwangia)
The steps and any description are KEGG's general ones. This genome's genes are matched to them by orthology.
Class: Metabolism > Carbohydrate metabolism

[Galacturonate degradation, bacteria, galacturonate => pyruvate + glyceraldehyde-3P (module M00631, complete in this genome)]
Step 1: D-Galacturonate <=> D-Tagaturonate (R01983, EC 5.3.1.12). Catalysed by glucuronate isomerase: ZPR_3035, ZPR_2960.
Step 2: D-Tagaturonate => D-Altronate. D-Altronate + NAD+ <=> D-Tagaturonate + NADH + H+ (R02555, EC 1.1.1.58). Catalysed by tagaturonate reductase: ZPR_2953.
Step 3: D-Altronate => 2-Dehydro-3-deoxy-D-gluconate. D-Altronate <=> 2-Dehydro-3-deoxy-D-gluconate + H2O (R01540, EC 4.2.1.7). Catalysed by altronate hydrolase: ZPR_2952.
Step 4: 2-Dehydro-3-deoxy-D-gluconate <=> 2-Dehydro-3-deoxy-6-phospho-D-gluconate. ATP + 2-Dehydro-3-deoxy-D-gluconate <=> ADP + 2-Dehydro-3-deoxy-6-phospho-D-gluconate (R01541, EC 2.7.1.45). Catalysed by 2-dehydro-3-deoxygluconokinase: ZPR_2959.
Step 5: 2-Dehydro-3-deoxy-6-phospho-D-gluconate <=> Pyruvate + D-Glyceraldehyde 3-phosphate. 2-Dehydro-3-deoxy-6-phospho-D-gluconate <=> D-Glyceraldehyde 3-phosphate + Pyruvate (R05605, EC 4.1.2.14). Catalysed by 2-dehydro-3-deoxyphosphogluconate aldolase / (4S)-4-hydroxy-2-oxoglutarate aldolase: ZPR_2957.

[Further reactions]
- UDP-glucose <=> UDP-glucuronate. UDP-glucose + H2O + 2 NAD+ <=> UDP-glucuronate + 2 NADH + 2 H+ (R00286, EC 1.1.1.22). Catalysed by UDPglucose 6-dehydrogenase: ZPR_0543.
- beta-D-Glucuronoside => D-Glucuronate. H2O + beta-D-Glucuronoside <=> D-Glucuronate + Alcohol (R01478, EC 3.2.1.31). Catalysed by beta-glucuronidase: ZPR_2938.
- D-Glucuronate <=> L-Gulonate. L-Gulonate + NADP+ <=> D-Glucuronate + NADPH + H+ (R01481, EC 1.1.1.2). Catalysed by alcohol dehydrogenase (NADP+): ZPR_1868.
- D-Xylulose <=> D-Xylulose 5-phosphate. ATP + D-Xylulose <=> ADP + D-Xylulose 5-phosphate (R01639, EC 2.7.1.17). Catalysed by xylulokinase: ZPR_2996.
- D-Glucuronate <=> D-Fructuronate (R01482, EC 5.3.1.12). Catalysed by glucuronate isomerase: ZPR_3035, ZPR_2960.
- D-Mannonate <=> 2-Dehydro-3-deoxy-D-gluconate. D-Mannonate <=> 2-Dehydro-3-deoxy-D-gluconate + H2O (R05606, EC 4.2.1.8). Catalysed by mannonate dehydratase: ZPR_2970.
- L-Xylulose <=> L-Lyxose (R01906, EC 5.3.1.-). Catalysed by L-rhamnose isomerase / sugar isomerase: ZPR_1550.
- 2,5-Dioxopentanoate => 2-Oxoglutarate. 2,5-Dioxopentanoate + NADP+ + H2O <=> 2-Oxoglutarate + NADPH + H+ (R00264, EC 1.2.1.26). Catalysed by 2,5-dioxopentanoate dehydrogenase: ZPR_1384.
- D-Xylose <=> D-Xylulose (R01432, EC 5.3.1.5). Catalysed by xylose isomerase: ZPR_2995.
- 5-Dehydro-4-deoxy-D-glucuronate <=> (4S)-4,6-Dihydroxy-2,5-dioxohexanoate (R04383, EC 5.3.1.17). Catalysed by 4-deoxy-L-threo-5-hexosulose-uronate ketol-isomerase: ZPR_2962.
- 2-Dehydro-3-deoxy-D-gluconate <=> (4S)-4,6-Dihydroxy-2,5-dioxohexanoate. 2-Dehydro-3-deoxy-D-gluconate + NAD+ <=> (4S)-4,6-Dihydroxy-2,5-dioxohexanoate + NADH + H+ (R01542, EC 1.1.1.127). Catalysed by 2-dehydro-3-deoxy-D-gluconate 5-dehydrogenase: ZPR_2961.
- D-Ribulose 5-phosphate <=> D-Xylulose 5-phosphate (R01529, EC 5.1.3.1). Catalysed by ribulose-phosphate 3-epimerase: ZPR_0923.
- D-Ribulose <=> D-Ribulose 5-phosphate. ATP + D-Ribulose <=> ADP + D-Ribulose 5-phosphate (R01526, EC 2.7.1.16). Catalysed by L-ribulokinase: ZPR_2146.
- L-Arabinose <=> L-Ribulose (R01761, EC 5.3.1.4). Catalysed by L-arabinose isomerase: ZPR_2148.
- L-Ribulose <=> L-Ribulose 5-phosphate. ATP + L-Ribulose <=> ADP + L-Ribulose 5-phosphate (R02439, EC 2.7.1.16). Catalysed by L-ribulokinase: ZPR_2146.
- L-Ribulose 5-phosphate <=> D-Xylulose 5-phosphate (R05850, EC 5.1.3.4). Catalysed by L-ribulose-5-phosphate 4-epimerase: ZPR_2147.

[Modules complete in this genome]
- Galacturonate degradation, bacteria, galacturonate => pyruvate + glyceraldehyde-3P (M00631)
